Glycerol fermentation in Dactylellina haptotyla CBS 200.50

Class: Polyol metabolism. Proteins placed by automatic annotation (unreviewed entries).

Sub-pathway: glycerone phosphate from glycerol (oxidative route)
Step 2 of 2: glycerone kinase (EC 2.7.1.29); triokinase (EC 2.7.1.28). Genes: H072_4027 (S8AGK3), H072_11285 (S8BJ38)
  dihydroxyacetone + ATP = dihydroxyacetone phosphate + ADP + H(+) [RHEA:15773]
  D-glyceraldehyde + ATP = D-glyceraldehyde 3-phosphate + ADP + H(+) [RHEA:13941]
